Lipoprotein biosynthesis (signal peptide cleavage) in Polynucleobacter antarcticus

Class: Protein modification. Proteins placed by automatic annotation (unreviewed entries).

Other members. Genes: lspA (DCO16_09435, A0A6M9PTR2)
